A KEGG organism pathway
Organism: Vulpes lagopus (Arctic fox) (Eukaryotes > Animals > Mammals > Carnivora)
The steps and any description are KEGG's general ones. This genome's genes are matched to them by orthology.

[Interactions and regulation (reference wiring, genes placed by orthology)]
* CXCL8 group (CXCL8, CXCL9, CXCL10, CXCL11, CXCL12, CXCL13, CXCL14, CX3CL1, CCL1, CCL5, CCL16, CCL17, CCL19, CCL20, CCL21, CCL22, CCL24, CCL25, CCL26, CCL27, CCL28, 121473468 [CXCL1_2_3], 121472639 [PPBP], 121499070 [XCL], 121473501 [CCL2], 121473512 [CCL3], 121473704 [CCL3], 121473876 [CCL3], 121473745 [CCL4], 121473852 [CCL7], 121473790 [CCL8], 121473547 [CCL13], 121474180 [CCL14], 121472689 [CCL15_23], 121495702 [CCL27]) activates CXCR3 group (CXCR3, CXCR4, CXCR5, CXCR6, XCR1, CX3CR1, CCR8, CCR6, CCR9, CCR4, CCR7, CCR2, CCR1, CCR3, CCR10, 121480684 [CXCR2], 121480689 [CXCR1], 121494212 [CCR5]) by binding.
* CXCR3 group activates JAK2/JAK3 and GNAI1/GNAI3/GNAI2.
* CXCR3 group is linked to GNAQ (relation type not given).
* JAK2/JAK3 activates STAT1 group (STAT1, STAT2, STAT3, STAT5B) by phosphorylation.
* GNAI1/GNAI3/GNAI2 inhibits ADCY1 group (ADCY1, ADCY2, ADCY3, ADCY4, ADCY5, ADCY6, ADCY7, ADCY8, ADCY9, 121492610 [ADCY1]).
* GNAI1/GNAI3/GNAI2 activates LYN group (LYN, HCK, FGR, SRC).
* GNAI1/GNAI3/GNAI2 dissociates from GNB1 group (GNB1, GNB2, GNB3, GNB4, GNB5, GNG2, GNG3, GNG4, GNG5, GNG7, GNG8, GNG10, GNG11, GNG12, GNG14, GNG13, GNGT1, GNGT2, 121495222 [GNG5], 121494658 [GNG10]).
* ADCY1 group activates PRKACB/PRKACA via 3',5'-Cyclic AMP.
* GNB1 group activates PREX1, PIK3CA group (PIK3CA, PIK3CB, PIK3CD, PIK3R2, PIK3R1, 121481416 [PIK3R1_2_3]) and PLCB3 group (PLCB3, PLCB2, PLCB1, PLCB4, PLCG1, PLCG2).
* PIK3CA group indirectly activates HRAS/KRAS/NRAS and PRKCZ.
* PIK3CA group activates AKT2 group (AKT2, AKT3, AKT1, 121482375 [AKT]) and PREX1 via Phosphatidylinositol-3,4,5-trisphosphate.
* PIK3CA group activates ITK.
* PIK3CA group activates PTK2 by phosphorylation.
* PRKCZ activates MAPK1/MAPK3.
* HRAS/KRAS/NRAS activates RAF1/BRAF.
* RAF1/BRAF activates MAP2K1 by phosphorylation.
* MAP2K1 activates MAPK1/MAPK3 by phosphorylation.
* PREX1 activates RAC1 group (RAC1, RAC2, RAC3, 121479474 [RAC1]).
* RAC1 group indirectly activates PAK1.
* AKT2 group acts indirectly on CHUK/IKBKB/IKBKG (phosphorylation).
* AKT2 group inhibits GSK3A/GSK3B and FOXO3 by phosphorylation.
* CHUK/IKBKB/IKBKG phosphorylates NFKBIA/NFKBIB.
* NFKBIA/NFKBIB dissociates from NFKB1/RELA.
* ITK activates VAV2/VAV3/VAV1.
* VAV2/VAV3/VAV1 activates RAC1 group and RHOA.
* VAV2/VAV3/VAV1 indirectly activates CDC42/121484133 [CDC42]/121496975 [CDC42].
* CDC42/121484133 [CDC42]/121496975 [CDC42] activates PAK1, WAS and the complex of PARD3 + PRKCZ + TIAM1.
* RHOA activates ROCK1/ROCK2.
* PTK2 activates PXN by phosphorylation.
* PTK2 binds BCAR1.
* BCAR1 binds CRK/CRKL.
* PLCB3 group activates D-myo-Inositol 1,4,5-trisphosphate.
* PLCB3 group activates PRKCB/PRKCD via Diacylglycerol.
* PRKCB/PRKCD indirectly activates NCF1 and PTK2B.
* PTK2B activates the complex of PTK2 + CRK/CRKL + BCAR1 + PXN.
* LYN group activates SHC1 group (SHC1, SHC2, SHC3, SHC4) and ITK.
* LYN group activates PIK3CA group, the complex of DOCK2 + ELMO1, PTK2B and PTK2 by phosphorylation.
* LYN group is linked to PIK3CG/PIK3R5/PIK3R6 (relation type not given).
* SHC1 group binds GRB2.
* GRB2 binds SOS1/SOS2.
* SOS1/SOS2 indirectly activates HRAS/KRAS/NRAS.
* PIK3CG/PIK3R5/PIK3R6 is linked to Phosphatidylinositol-3,4,5-trisphosphate (relation type not given).
* PIK3CG/PIK3R5/PIK3R6 is linked to ITK, PTK2, HRAS/KRAS/NRAS and PRKCZ (relation type not given).
* The complex of DOCK2 + ELMO1 activates RAC1 group.
* PTK2B binds PXN and CRK/CRKL.
* GNAQ is linked to PLCB3 group (relation type not given).
* GRK1 group (GRK1, GRK7, GRK2, GRK3, GRK5, GRK6, GRK4) phosphorylates CXCR3 group.
* TIAM1 activates RAC1 group.
* ARRB1/ARRB2 binds CXCR3 group.
* Diacylglycerol indirectly activates RASGRP2.
* RASGRP2 activates RAP1A/RAP1B/121476667 [RAP1B].
* RAP1A/RAP1B/121476667 [RAP1B] indirectly activates CDC42/121484133 [CDC42]/121496975 [CDC42].
* Calcium cation indirectly activates RASGRP2.
* Calcium cation activates PRKCB/PRKCD.

[Genes]
* GRK1 (121477034): rhodopsin kinase GRK1 [K00909; EC 2.7.11.14]
* GRK7 (121478597): rhodopsin kinase GRK7 isoform X1 [K00909; EC 2.7.11.14]
* GRK2 (121471974): beta-adrenergic receptor kinase 1 isoform X1 [K00910; EC 2.7.11.15]
* GRK3 (121475364): beta-adrenergic receptor kinase 2 isoform X1 [K00910; EC 2.7.11.15]
* PIK3CA (121477352): phosphatidylinositol 4,5-bisphosphate 3-kinase catalytic subunit alpha isoform [K00922; EC 2.7.1.153]
* PIK3CB (121478805): phosphatidylinositol 4,5-bisphosphate 3-kinase catalytic subunit beta isoform [K00922; EC 2.7.1.153]
* PIK3CD (121499678): phosphatidylinositol 4,5-bisphosphate 3-kinase catalytic subunit delta isoform isoform X1 [K00922; EC 2.7.1.153]
* PLCG1 (121477887): 1-phosphatidylinositol 4,5-bisphosphate phosphodiesterase gamma-1 isoform X1 [K01116; EC 3.1.4.11]
* BAD (121501608): bcl2-associated agonist of cell death [K02158]
* NFKB1 (121492781): nuclear factor NF-kappa-B p105 subunit isoform X1 [K02580]
* NFKBIB (121484250): NF-kappa-B inhibitor beta [K02581]
* 121481416: phosphoinositide-3-kinase regulatory subunit alpha/beta/delta [K02649]
* PIK3R2 (121494738): phosphatidylinositol 3-kinase regulatory subunit beta [K02649]
* PIK3R1 (121496480): phosphatidylinositol 3-kinase regulatory subunit alpha isoform X1 [K02649]
* HRAS (121472124): GTPase HRas isoform X1 [K02833]
* GSK3B (121489623): glycogen synthase kinase-3 beta isoform X1 [K03083; EC 2.7.11.26]
* SOS1 (121491936): son of sevenless homolog 1 isoform X1 [K03099]
* SOS2 (121493142): son of sevenless homolog 2 isoform X1 [K03099]
* 121480689: C-X-C chemokine receptor type 2-like [K04175]
* CCR1 (121494328): C-C chemokine receptor type 1 [K04176]
* CCR2 (121494286): C-C chemokine receptor type 2 isoform X1 [K04177]
* CCR3 (121495751): C-C chemokine receptor type 3 [K04178]
* CCR4 (121479035): C-C chemokine receptor type 4 [K04179]
* 121494212: C-C chemokine receptor type 5 isoform X1 [K04180]
* CCR6 (121484834): C-C chemokine receptor type 6 [K04181]
* CCR7 (121472758): C-C chemokine receptor type 7 [K04182]
* CCR8 (121478985): C-C chemokine receptor type 8 [K04183]
* CCR9 (121495452): C-C chemokine receptor type 9 [K04184]
* CCR10 (121473242): C-C chemokine receptor type 10 [K04185]
* CXCR3 (121483168): C-X-C chemokine receptor type 3 [K04188]
* CXCR4 (121481793): C-X-C chemokine receptor type 4 [K04189]
* CXCR5 (121499543): C-X-C chemokine receptor type 5 [K04190]
* CXCR6 (121494411): C-X-C chemokine receptor type 6 [K04191]
* CX3CR1 (121478578): CX3C chemokine receptor 1 [K04192]
* XCR1 (121494313): XC chemokine receptor 1 [K04193]
* PARD3 (121496593): partitioning defective 3 homolog isoform X1 [K04237]
* PRKACB (121486651): cAMP-dependent protein kinase catalytic subunit beta isoform X1 [K04345; EC 2.7.11.11]
* PRKACA (121495416): cAMP-dependent protein kinase catalytic subunit alpha [K04345; EC 2.7.11.11]
* GNG12 (121486284): guanine nucleotide-binding protein G(I)/G(S)/G(O) subunit gamma-12 [K04347]
* GNG14 (121495892): putative guanine nucleotide-binding protein G(I)/G(S)/G(O) subunit gamma-14 [K04347]
* RAP1A (121490661): ras-related protein Rap-1A [K04353]
* GRB2 (121473934): growth factor receptor-bound protein 2 [K04364]
* BRAF (121489076): serine/threonine-protein kinase B-raf isoform X1 [K04365; EC 2.7.11.1]
* RAF1 (121494281): RAF proto-oncogene serine/threonine-protein kinase isoform X1 [K04366; EC 2.7.11.1]
* MAP2K1 (121484067): dual specificity mitogen-activated protein kinase kinase 1 isoform X1 [K04368; EC 2.7.12.2]
* MAPK1 (121475510): mitogen-activated protein kinase 1 [K04371; EC 2.7.11.24]
* MAPK3 (121486545): mitogen-activated protein kinase 3 [K04371; EC 2.7.11.24]
* 121479474: ras-related C3 botulinum toxin substrate 1-like [K04392]
* RAC1 (121486443): ras-related C3 botulinum toxin substrate 1 isoform X1 [K04392]
* 121484133: cell division control protein 42 homolog [K04393]
* 121496975: cell division control protein 42 homolog [K04393]
* CDC42 (121497282): cell division control protein 42 homolog isoform X1 [K04393]
* PAK1 (121476444): serine/threonine-protein kinase PAK 1 [K04409; EC 2.7.11.1]
* CRK (121473371): adapter molecule crk isoform X1 [K04438]
* CRKL (121475542): crk-like protein [K04438]
* ARRB1 (121476058): beta-arrestin [K04439]
* ARRB2 (121501027): beta-arrestin [K04439]
* JAK2 (121483167): tyrosine-protein kinase JAK2 isoform X1 [K04447; EC 2.7.10.2]
* AKT2 (121482033): RAC-beta serine/threonine-protein kinase [K04456; EC 2.7.11.1]
* 121482375: LOW QUALITY PROTEIN: RAC-gamma serine/threonine-protein kinase-like [K04456; EC 2.7.11.1]
* AKT3 (121488903): RAC-gamma serine/threonine-protein kinase isoform X1 [K04456; EC 2.7.11.1]
* AKT1 (121493415): RAC-alpha serine/threonine-protein kinase [K04456; EC 2.7.11.1]
* CHUK (121484113): inhibitor of nuclear factor kappa-B kinase subunit alpha isoform X1 [K04467; EC 2.7.11.10]
* RHOA (121494185): transforming protein RhoA [K04513]
* ROCK1 (121488157): rho-associated protein kinase 1 isoform X1 [K04514; EC 2.7.11.39]
* GNB1 (121499545): guanine nucleotide-binding protein G(I)/G(S)/G(T) subunit beta-1 [K04536]
* GNB2 (121486810): guanine nucleotide-binding protein G(I)/G(S)/G(T) subunit beta-2 [K04537]
* GNB4 (121477336): guanine nucleotide-binding protein subunit beta-4 [K04538]
* GNB5 (121485344): guanine nucleotide-binding protein subunit beta-5 [K04539]
* GNG3 (121501542): guanine nucleotide-binding protein G(I)/G(S)/G(O) subunit gamma-3 [K04540]
* GNG4 (121486114): guanine nucleotide-binding protein G(I)/G(S)/G(O) subunit gamma-4 [K04541]
* GNG5 (121488211): guanine nucleotide-binding protein G(I)/G(S)/G(O) subunit gamma-5 [K04542]
* 121495222: guanine nucleotide-binding protein G(I)/G(S)/G(O) subunit gamma-5-like [K04542]
* GNG7 (121495300): guanine nucleotide-binding protein G(I)/G(S)/G(O) subunit gamma-7 [K04543]
* GNG8 (121485331): guanine nucleotide-binding protein G(I)/G(S)/G(O) subunit gamma-8 [K04544]
* 121494658: LOW QUALITY PROTEIN: guanine nucleotide-binding protein G(I)/G(S)/G(O) subunit gamma-10-like [K04545]
* GNG10 (121494721): guanine nucleotide-binding protein G(I)/G(S)/G(O) subunit gamma-10 [K04545]
* GNG11 (121475018): guanine nucleotide-binding protein G(I)/G(S)/G(O) subunit gamma-11 [K04546]
* GNG13 (121488182): guanine nucleotide-binding protein G(I)/G(S)/G(O) subunit gamma-13 isoform X1 [K04547]
* GNGT1 (121475019): guanine nucleotide-binding protein G(T) subunit gamma-T1 [K04548]
* GNGT2 (121473395): guanine nucleotide-binding protein G(I)/G(S)/G(O) subunit gamma-T2 [K04549]
* GNAI1 (121471255): guanine nucleotide-binding protein G(i) subunit alpha-1 [K04630]
* GNAI3 (121487463): guanine nucleotide-binding protein G(i) subunit alpha-3 [K04630]
* GNAI2 (121495419): guanine nucleotide-binding protein G(i) subunit alpha-2 [K04630]
* GNAQ (121484745): guanine nucleotide-binding protein G(q) subunit alpha [K04634]
* STAT3 (121473042): signal transducer and activator of transcription 3 isoform X1 [K04692]
* NFKBIA (121493914): NF-kappa-B inhibitor alpha [K04734]
* RELA (121471268): transcription factor p65 isoform X1 [K04735]
* 121480684: C-X-C chemokine receptor type 2 [K05050]
* 121473512: regakine-1-like [K05408]
* 121473704: C-C motif chemokine 3 [K05408]
* 121473876: C-C motif chemokine 3-like [K05408]
* CXCL9 (121493473): C-X-C motif chemokine 9 [K05416]
* 121473468: permeability factor 2-like [K05505]
* 121499070: C motif chemokine [K05507]
* CX3CL1 (121498104): C-X3-C motif chemokine 1 [K05508]
* 121473852: C-C motif chemokine 7 [K05509]
* 121472689: C-C motif chemokine 15/23 [K05511]
* CCL19 (121495898): C-C motif chemokine 19 [K05512]
* CCL28 (121488162): C-C motif chemokine 28 [K05513]
* CCL1 (121472637): C-C motif chemokine 1 [K05514]
* SRC (121478063): proto-oncogene tyrosine-protein kinase Src isoform X1 [K05704; EC 2.7.10.2]
* PTK2 (121498821): focal adhesion kinase 1 isoform X1 [K05725; EC 2.7.10.2]
* BCAR1 (121499705): breast cancer anti-estrogen resistance protein 1 isoform X1 [K05726]
* VAV2 (121472914): guanine nucleotide exchange factor VAV2 isoform X1 [K05730]
* VAV3 (121486695): guanine nucleotide exchange factor VAV3 isoform X1 [K05730]
* VAV1 (121496301): proto-oncogene vav [K05730]
* TIAM1 (121479551): T-lymphoma invasion and metastasis-inducing protein 1 isoform X1 [K05731]
* WAS (121483421): wiskott-Aldrich syndrome protein isoform X1 [K05747]
* PXN (121475413): paxillin isoform X1 [K05760]
* LYN (121498834): tyrosine-protein kinase Lyn isoform X1 [K05854; EC 2.7.10.2]
* PLCB3 (121472045): 1-phosphatidylinositol 4,5-bisphosphate phosphodiesterase beta-3 [K05858; EC 3.1.4.11]
* PLCB2 (121476506): 1-phosphatidylinositol 4,5-bisphosphate phosphodiesterase beta-2 isoform X1 [K05858; EC 3.1.4.11]
* PLCB1 (121477755): 1-phosphatidylinositol 4,5-bisphosphate phosphodiesterase beta-1 isoform X1 [K05858; EC 3.1.4.11]
* PLCB4 (121478236): 1-phosphatidylinositol 4,5-bisphosphate phosphodiesterase beta-4 isoform X1 [K05858; EC 3.1.4.11]
* PLCG2 (121500177): 1-phosphatidylinositol 4,5-bisphosphate phosphodiesterase gamma-2 [K05859; EC 3.1.4.11]
* PTK2B (121497328): protein-tyrosine kinase 2-beta isoform X1 [K05871; EC 2.7.10.2]
* PRKCD (121495996): protein kinase C delta type isoform X1 [K06068; EC 2.7.11.13]
* SHC1 (121485053): SHC-transforming protein 1 [K06279]
* IKBKB (121489510): inhibitor of nuclear factor kappa-B kinase subunit beta isoform X1 [K07209; EC 2.7.11.10]
* IKBKG (121482779): NF-kappa-B essential modulator isoform X1 [K07210]
* ITK (121486266): tyrosine-protein kinase ITK/TSK [K07363; EC 2.7.10.2]
* GNB3 (121479877): guanine nucleotide-binding protein G(I)/G(S)/G(T) subunit beta-3 isoform X1 [K07825]
* GNG2 (121493701): guanine nucleotide-binding protein G(I)/G(S)/G(O) subunit gamma-2 [K07826]
* KRAS (121479900): GTPase KRas isoform X1 [K07827]
* NRAS (121491321): GTPase NRas [K07828]
* 121476667: ras-related protein Rap-1b-like [K07836]
* RAP1B (121491095): ras-related protein Rap-1b [K07836]
* RAC2 (121490389): ras-related C3 botulinum toxin substrate 2 isoform X1 [K07860]
* RAC3 (121473005): ras-related C3 botulinum toxin substrate 3 isoform X1 [K07861]
* NCF1 (121486236): neutrophil cytosolic factor 1 [K08011]
* ADCY1 (121490100): adenylate cyclase type 1 [K08041; EC 4.6.1.1]
* 121492610: LOW QUALITY PROTEIN: adenylate cyclase type 1-like [K08041; EC 4.6.1.1]
* ADCY2 (121477531): adenylate cyclase type 2 [K08042; EC 4.6.1.1]
* ADCY3 (121491160): adenylate cyclase type 3 [K08043; EC 4.6.1.1]
* ADCY4 (121493259): adenylate cyclase type 4 isoform X1 [K08044; EC 4.6.1.1]
* ADCY5 (121501047): adenylate cyclase type 5 isoform X1 [K08045; EC 4.6.1.1]
* ADCY6 (121479760): adenylate cyclase type 6 isoform X1 [K08046; EC 4.6.1.1]
* ADCY7 (121497930): adenylate cyclase type 7 isoform X1 [K08047; EC 4.6.1.1]
* ADCY8 (121498514): adenylate cyclase type 8 isoform X1 [K08048; EC 4.6.1.1]
* ADCY9 (121486234): adenylate cyclase type 9 [K08049; EC 4.6.1.1]
* GRK5 (121481324): G protein-coupled receptor kinase 5 isoform X1 [K08291; EC 2.7.11.16]
* GRK6 (121488264): G protein-coupled receptor kinase 6 isoform X1 [K08291; EC 2.7.11.16]
* GRK4 (121488859): G protein-coupled receptor kinase 4 [K08291; EC 2.7.11.16]
* GSK3A (121484679): glycogen synthase kinase-3 alpha [K08822; EC 2.7.11.26]
* FGR (121498137): tyrosine-protein kinase Fgr [K08891; EC 2.7.10.2]
* HCK (121477700): tyrosine-protein kinase HCK isoform X1 [K08893; EC 2.7.10.2]
* FOXO3 (121497962): forkhead box protein O3 [K09408]
* 121472639: platelet basic protein [K10029]
* CXCL8 (121473554): interleukin-8 [K10030]
* CXCL12 (121484208): stromal cell-derived factor 1 isoform X1 [K10031]
* CXCL13 (121493700): C-X-C motif chemokine 13 [K10032]
* CXCL14 (121496218): C-X-C motif chemokine 14 [K10033]
* JAK3 (121494166): tyrosine-protein kinase JAK3 [K11218; EC 2.7.10.2]
* STAT1 (121480638): signal transducer and activator of transcription 1-alpha/beta [K11220]
* STAT2 (121491356): signal transducer and activator of transcription 2 isoform X1 [K11221]
* STAT5B (121472926): signal transducer and activator of transcription 5B isoform X1 [K11224]
* RASGRP2 (121501819): RAS guanyl-releasing protein 2 isoform X1 [K12361]
* PREX1 (121478219): phosphatidylinositol-3,4,5-trisphosphate-dependent Rac exchanger 1 protein [K12365]
* ELMO1 (121474504): engulfment and cell motility protein 1 [K12366]
* DOCK2 (121488108): dedicator of cytokinesis protein 2 [K12367]
* CCL5 (121472749): C-C motif chemokine 5 [K12499]
* CXCL10 (121492480): C-X-C motif chemokine 10 [K12671]
* CXCL11 (121492481): C-X-C motif chemokine 11 [K12672]
* 121473745: C-C motif chemokine 4 [K12964]
* CCL25 (121494611): C-C motif chemokine 25 [K13072]
* 121473501: C-C motif chemokine 2 [K14624]
* CCL20 (121496495): C-C motif chemokine 20 [K14625]
* CCL21 (121495490): C-C motif chemokine 21 [K16062]
* 121473547: C-C motif chemokine 13 [K16595]
* 121473790: C-C motif chemokine 8 [K16596]
* CCL27 (121495700): C-C motif chemokine 27 [K16598]
* 121495702: C-C motif chemokine 27 [K16598]
* ROCK2 (121490634): rho-associated protein kinase 2 isoform X1 [K17388; EC 2.7.11.39]
* SHC2 (121494261): SHC-transforming protein 2 isoform X1 [K17447]
* SHC3 (121485154): SHC-transforming protein 3 [K17448]
* SHC4 (121485135): SHC-transforming protein 4 [K17449]
* PRKCZ (121499817): protein kinase C zeta type [K18952; EC 2.7.11.13]
* PRKCB (121487652): protein kinase C beta type isoform X1 [K19662; EC 2.7.11.13]
* CCL17 (121496579): C-C motif chemokine 17 [K21083]
* 121474180: C-C motif chemokine 14 [K21092]
* CCL16 (121474179): C-C motif chemokine 16 [K21093]
* CCL22 (121497993): C-C motif chemokine 22 [K21095]
* CCL26 (121487675): C-C motif chemokine 26 [K21096]
* CCL24 (121486126): C-C motif chemokine 24 [K21097]
* PIK3CG (121472350): phosphatidylinositol 4,5-bisphosphate 3-kinase catalytic subunit gamma isoform [K21289; EC 2.7.1.153]
* PIK3R5 (121500593): phosphoinositide-3-kinase regulatory subunit 5/6 [K21290]
* PIK3R6 (121500672): phosphoinositide-3-kinase regulatory subunit 5/6 [K21290]

The pathway described above: Chemokine signaling pathway - Vulpes lagopus (Arctic fox)
KEGG pathway vlg04062
Class: Organismal Systems > Immune system
